Organism: Solanum lycopersicum
Source: MapMan bin assignment (MapMan store resource 539)

Pattern-triggered immunity (PTI) network (26):
- LOC101258609 (probable serine/threonine-protein kinase PBL7)
- LOC101262160 (probable serine/threonine-protein kinase PBL11)
- LOC101260038 (probable serine/threonine-protein kinase PBL9)
- Solyc04g082260
- LOC101245581 (serine/threonine-protein kinase PBL27)
- Lyk13 (LysM receptor-like kinase 13)
- LOC101259509 (LRR receptor-like serine/threonine-protein kinase FLS2)
- Solyc06g005500
- SERK3A (somatic embryogenesis receptor kinase 3A)
- LOC101254208 (serine/threonine-protein kinase PCRK1)
- LOC101253732 (lysM domain-containing GPI-anchored protein 2)
- LOC101256297 (probable LRR receptor-like serine/threonine-protein kinase At1g74360)
- LOC101252213 (receptor-like cytoplasmic kinase 176)
- LOC101256183 (serine/threonine-protein kinase PBS1)
- Solyc04g072570
- LOC101255483 (probable LRR receptor-like serine/threonine-protein kinase At1g74360)
- Solyc09g075720
- LOC101261950 (probable serine/threonine-protein kinase PBL7)
- LOC101267733 (receptor-like cytoplasmic kinase PCRK1-like)
- LOC101253190 (probable serine/threonine-protein kinase PBL11)
- Solyc02g081040
- Lyk2 (LysM receptor-like kinase 2)
- Solyc02g081050
- LYK1 (LysM receptor-like kinase)
- SERK3B (somatic embryogenesis receptor kinase 3B)
- LOC101263667 (LRR receptor-like serine/threonine-protein kinase FLS2)

Effector-triggered immunity (ETI) network (56):
Solyc05g024360, LOC101268751, Solyc07g052770, LOC101250267, LOC101254091, Solyc02g032200, LOC101248007, LOC101264419, LOC101253784, LOC101265700, Solyc08g005440, LOC101251733, Solyc07g053020, LOC138348015, Solyc06g053320, LOC101257028, Solyc11g011080, LOC101267186, Solyc11g062150, LOC101267766, Solyc12g005230, Solyc01g102880, Solyc10g012190, Solyc07g053010, Solyc04g007320,
LOC101260623, Solyc07g008610, LOC101265518, LOC101244988, LOC101248239, Solyc07g055390, Solyc12g096880, Solyc01g113620, Solyc07g052780, Solyc01g066020, LOC101249560, LOC543684, LOC101248357, LOC101251737, LOC101254517, Solyc12g097020, LOC101245240, EDS1, LOC101251600, Solyc01g102850, Bs4, LOC101248708, Solyc11g072290, LOC101260601, LOC101251120,
Solyc05g025820, LOC101246074, Solyc01g102840, Solyc01g008800, LOC101246309, LOC101246551

Defense mechanisms (67):
- LOC101255877 (defensin Ec-AMP-D2-like)
- LOC101253759 (MLO-like protein 2)
- LOC101255381 (calmodulin-binding protein 60 A-like)
- Solyc07g007755
- LOC101255677 (calmodulin-binding protein 60 B)
- Solyc07g007730
- Solyc07g016120
- LOC101248289 (calmodulin-binding protein 60 A-like)
- LOC101267354 (calmodulin-binding protein 60 B)
- Solyc01g011495
- Solyc08g006430
- LOC101256576 (calmodulin-binding protein 60 A)
- LOC101263528 (defensin-like protein 1)
- LOC101256262 (protein SAR DEFICIENT 1-like)
- Solyc05g012173
- LOC101268787 (WRKY transcription factor 33B)
- Solyc07g009100
- LOC101255079 (calmodulin-binding protein 60 A-like)
- Solyc04g072470
- LOC101249140 (defensin-like protein)
- Solyc07g009050
- LOC101268806 (calmodulin-binding protein 60 D)
- Solyc11g006260
- Solyc03g113940
- Solyc09g074440
- LOC543600 (transcription factor TGA2.2)
- Solyc07g009265
- Solyc09g014480
- LOC101248759 (protein SAR DEFICIENT 1)
- Solyc07g150139
- LOC101248836 (defensin-like protein)
- LOC101252842 (aminotransferase ALD1, chloroplastic)
- LOC101259252 (protein SAR DEFICIENT 4)
- Solyc10g074465
- Solyc09g014590
- Solyc07g150108
- Solyc10g078440
- Solyc07g005655
- LOC101258974 (probable flavin-containing monooxygenase 1)
- Solyc11g006950
- Solyc10g074443
- Solyc01g017870
- TPP3 (defensin TPP3)
- WRKY31 (WRKY transcription factor 31)
- LOC101268143 (sigma factor binding protein 1, chloroplastic)
- TGA5 (transcription factor TGA5)
- MLO
- NPR1 (regulatory protein NPR1)
- Solyc10g074447
- Solyc07g009020
- LOC101244389 (defensin-like protein 1)
- LOC101245171 (MLO-like protein 6)
- Solyc07g007710
- LOC109120437 (probable LRR receptor-like serine/threonine-protein kinase At3g47570)
- Solyc05g012177
- Solyc05g012172
- TGAS118 (gamma-thionin)
- LOC101261838 (polygalacturonase inhibitor protein)
- LOC101245373 (calmodulin-binding protein 60 D)
- TGA2 (transcription factor TGA2)
- Solyc01g011435
- LOC101255950 (calmodulin-binding protein 60 B)
- Solyc05g012170
- LOC101247526 (transcription factor TGA2.3-like)
- LOC101265838 (uncharacterized LOC101265838)
- Solyc07g009080
- LOC101255212 (defensin-like protein)

MapMan bin: External stimuli response > pathogen
Identifier: 26.9
Parent bin: External stimuli response
Child terms with annotated genes: External stimuli response > pathogen > pattern-triggered immunity (PTI) network (26); External stimuli response > pathogen > effector-triggered immunity (ETI) network (56); External stimuli response > pathogen > defense mechanisms (67)
